Pathway: Homologous recombination - Montipora foliosa
KEGG pathway mfoo03440
Organism: Montipora foliosa (Eukaryotes > Animals > other Eumetazoa > Cnidarians)
Projected from a reference pathway through KEGG orthologs, so not all of it need apply to this organism.
Only part of this genome's gene assignments is listed here.
Class: Genetic Information Processing > Replication and repair

[Interactions and regulation (reference wiring, genes placed by orthology)]
  137993042 [RAD50] binds 137982066 [MRE11].
  137993042 [RAD50] is linked to 137998919 [NBN] (relation type not given).
  137987757 [BRIP1] binds 138006635 [TOPBP1].
  137973475 [BABAM] binds 137980451 [BRE], 137983919 [BRCC3] and 138007343 [FAM175A].

[Genes]
  137979322: polyribonucleotide nucleotidyltransferase [K00962; EC 2.7.7.8]
  138007493: cyclin-dependent kinase 1 [K02087; EC 2.7.11.22, 2.7.11.23]
  138012745: cyclin-dependent kinase 2 [K02206; EC 2.7.11.22]
  137978507: DNA replication licensing factor MCM5 [K02209; EC 5.6.2.3]
  137982018: DNA replication licensing factor MCM7 [K02210; EC 5.6.2.3]
  137996249: DNA replication licensing factor MCM4 [K02212; EC 5.6.2.3]
  137983937: serine/threonine-protein kinase CHEK1 [K02216; EC 2.7.11.1]
  137969930: DNA polymerase delta subunit 1 [K02327; EC 2.7.7.7]
  138010891: DNA replication licensing factor MCM2 [K02540; EC 5.6.2.3]
  138002860: DNA replication licensing factor MCM3 [K02541; EC 5.6.2.3]
  138012874: DNA replication licensing factor MCM6 [K02542; EC 5.6.2.3]
  138006080: single-strand DNA-binding protein [K03111]
  137982082: DNA polymerase delta subunit 3 [K03504]
  137974894: DNA polymerase delta subunit 4 [K03505]
  137970111: uncharacterized protein [K03654; EC 5.6.2.4]
  137979605: DNA repair protein RAD51 [K04482]
  137996668: serine-protein kinase ATM [K04728; EC 2.7.11.1]
  138003486: serine/threonine-protein kinase ATR [K06640; EC 2.7.11.1]
  137976306: serine/threonine-protein kinase CHEK2 [K06641; EC 2.7.11.1]
  137975019: replication factor A1 [K07466]
  138006730: DNA mismatch repair protein MLH1 [K08734]
  138004338: DNA mismatch repair protein MSH6 [K08737]
  137980495: crossover junction endonuclease MUS81 [K08991; EC 3.1.22.-]
  138011204: ubiquitin-conjugating enzyme E2 N [K10580; EC 2.3.2.23]
  138000649: E3 ubiquitin-protein ligase HERC2 [K10595; EC 2.3.2.26]
  138011602: E3 ubiquitin-protein ligase RAD18 [K10627; EC 2.3.2.27]
  138012853: BRCA1-associated RING domain protein 1 [K10683]
  137997640: ubiquitin-conjugating enzyme E2 variant [K10704]
  138006635: topoisomerase (DNA) II binding protein 1 [K10728]
  137976755: ATP-dependent DNA helicase Q4 [K10730; EC 5.6.2.4]
  137975830: replication factor A2 [K10739]
  137967911: replication factor A3 [K10740]
  137975514: DNA replication ATP-dependent helicase/nuclease Dna2 [K10742; EC 5.6.2.3, 3.1.-.-]
  137978602: exonuclease 1 [K10746; EC 3.1.-.-]
  137970543: DNA ligase 1 [K10747; EC 6.5.1.1, 6.5.1.6, 6.5.1.7]
  137982066: double-strand break repair protein MRE11 [K10865]
  137993042: DNA repair protein RAD50 [K10866; EC 3.6.-.-]
  137998919: nibrin [K10867]
  137978920: RAD51-like protein 1 [K10869]
  137974737: RAD51-like protein 2 [K10870]
  137975160: RAD51-like protein 3 [K10871]
  137999535: DNA repair and recombination protein RAD52 [K10873]
  137973487: DNA repair and recombination protein RAD54 and RAD54-like protein [K10875; EC 5.6.2.-]
  137975059: DNA repair and recombination protein RAD54B [K10877; EC 5.6.2.-]
  137982466: DNA-repair protein XRCC2 [K10879]
  137985943: DNA-repair protein XRCC3 [K10880]
  138013112: 26 proteasome complex subunit DSS1 [K10881]
  138007925: bifunctional 3'-5' exonuclease/ATP-dependent helicase WRN-like isoform X1 [K10900; EC 5.6.2.4]
  137993675: ATP-dependent DNA helicase Q5 [K10902; EC 5.6.2.4]
  138012664: HUS1 checkpoint protein [K10903]
  137991164: histone H2A-like [K11251]
  137999565: sister chromatid cohesion protein PDS5 [K11267]
  137967737: late histone H1-like [K11275]
  137973035: histone H1-delta-like [K11275]
  137989509: histone H1-delta-like [K11275]
  137992420: histone H1-delta-like [K11275]
  137992421: histone H1-delta-like [K11275]
  137992431: histone H1-delta-like [K11275]
  137992432: histone H1-delta-like [K11275]
  137992450: histone H1-delta-like [K11275]
  137992459: histone H1-delta-like [K11275]
  137992461: histone H1-delta-like [K11275]
  137983919: BRCA1/BRCA2-containing complex subunit 3 [K11864; EC 3.4.19.-]
  137980451: BRCA1-A complex subunit BRE [K12173]
  137972992: ATP-dependent DNA helicase PIF1 [K15255; EC 5.6.2.3]
  137987757: fanconi anemia group J protein [K15362; EC 5.6.2.3]
  137972519: RecQ-mediated genome instability protein 2 [K15365]
  137969788: synaptonemal complex protein 3 [K19528]
  138007343: BRCA1-A complex subunit Abraxas [K20774]
  137973475: BRISC and BRCA1-A complex member 1 [K20776]
  138006631: tumor suppressor p53-binding protein 1 [K20915]
  138003747: E3 SUMO-protein ligase NSE2 [K22756; EC 2.3.2.-]
  138007083: fidgetin-like protein 1 [K22766; EC 5.6.2.-]
  137992582: structural maintenance of chromosomes protein 5 [K22803]
  137998331: DNA repair-scaffolding protein [K22806]
  137976484: non-structural maintenance of chromosomes element 1 [K22817; EC 2.3.2.27]
  138007171: non-structural maintenance of chromosomes element 4 [K22825]
  137974756: zinc finger SWIM domain-containing protein 7 [K25770]
